Predicted complex CA5A-DLAT-FOXD4-FOXD4L1 and others
Organism: Homo sapiens
Complex Portal accession: CPX-15696

Components:
- PDHX (Pyruvate dehydrogenase protein X component, mitochondrial, UniProt O00330)
- PDHA1 (Pyruvate dehydrogenase E1 component subunit alpha, somatic form, mitochondrial, UniProt P08559)
- DLAT (Dihydrolipoyllysine-residue acetyltransferase component of pyruvate dehydrogenase complex, mitochondrial, UniProt P10515)
- PDHB (Pyruvate dehydrogenase E1 component subunit beta, mitochondrial, UniProt P11177)
- PDHA2 (Pyruvate dehydrogenase E1 component subunit alpha, testis-specific form, mitochondrial, UniProt P29803)
- CA5A (Carbonic anhydrase 5A, mitochondrial, UniProt P35218)
- STAT5A (Signal transducer and activator of transcription 5A, UniProt P42229)
- STAT5B (Signal transducer and activator of transcription 5B, UniProt P51692)
- FOXD4 (Forkhead box protein D4, UniProt Q12950)
- PDK1 ([Pyruvate dehydrogenase (acetyl-transferring)] kinase isozyme 1, mitochondrial, UniProt Q15118)
- PDK2 ([Pyruvate dehydrogenase (acetyl-transferring)] kinase isozyme 2, mitochondrial, UniProt Q15119)
- PDK3 ([Pyruvate dehydrogenase (acetyl-transferring)] kinase isozyme 3, mitochondrial, UniProt Q15120)
- PDK4 ([Pyruvate dehydrogenase (acetyl-transferring)] kinase isozyme 4, mitochondrial, UniProt Q16654)
- FOXD4L1 (Forkhead box protein D4-like 1, UniProt Q9NU39)

hu.MAP: huMAP3_11877.1
Evidence: machine learning method evidence used in automatic assertion (ECO:0008004)